Carbohydrate-active enzymes of one genome, by CAZy family (locus or protein name [GenBank protein]).
Glycoside Hydrolases (GH) in 12 proteins; GlycosylTransferases (GT) in 28 proteins; Carbohydrate Esterases (CE) in 1 proteins; Carbohydrate-Binding Modules (CBM) in 4 proteins

GH3
  JX580_06755 (NagZ) [UQB41393.1]
GH13
  JX580_00330 [UQB42398.1]
GH23
  JX580_11170 [UQB42198.1]
  JX580_02050 [UQB42701.1]
  JX580_05325 [UQB43295.1]
GH23+CBM50+CBM50+CBM50+CBM50
  JX580_05330 [UQB43456.1]
GH57
  JX580_07805 (fragment) [UQB43490.1]
GH77
  JX580_07800 (MalQ) [UQB41583.1]
GH103
  JX580_07455 [UQB41521.1]
GHnc
  JX580_09265 [UQB41848.1]
  JX580_02600 [UQB42805.1]
GT2
  JX580_00410 [UQB42412.1]
  JX580_00510 [UQB42431.1]
GT2+GT2
  JX580_05205 [UQB43275.1]
GT4
  JX580_05755 (fragment) [UQB43364.1]
  JX580_00520 [UQB42433.1]
  JX580_04430 [UQB43134.1]
  JX580_05745 (fragment) [UQB43362.1]
  JX580_05185 (fragment) [UQB43271.1]
GT4+GT2+GT4
  JX580_05110 (fragment) [UQB43256.1]
GT5
  JX580_07790 (GlgA) [UQB41581.1]
GT9
  JX580_00500 [UQB42429.1]
GT19
  JX580_06640 (LpxB) [UQB41371.1]
GT25
  JX580_00525 [UQB42434.1]
GT28
  JX580_01730 (MurG) [UQB42639.1]
GT30
  JX580_00485 (WaaA) [UQB42427.1]
GT35
  JX580_07785 [UQB41580.1]
  JX580_04400 (fragment) [UQB43444.1]
  JX580_04415 (fragment) [UQB43131.1]
GT51
  JX580_10690 [UQB42111.1]
GT81
  JX580_00325 [UQB42397.1]
GT104
  JX580_04760 (EarP) [UQB43193.1]
GT107
  JX580_05670 (fragment) [UQB43349.1]
GT119
  JX580_08805 (RodA) [UQB41762.1]
  JX580_01725 (FtsW) [UQB42638.1]
GT121
  JX580_00505 [UQB42430.1]
GTnc
  JX580_02080 [UQB42707.1]
  JX580_05235 [UQB43280.1]
CE11
  JX580_01490 [UQB42594.1]
CBM50
  JX580_06275 [UQB41307.1]
CBM50+CBM50
  JX580_08270 [UQB41666.1]
CBMnc+GH13
  JX580_07795 (GlgB) [UQB41582.1]

Name of this entry: Thiomicrospira microaerophila BDL05.